Pathway: Phagosome - Babesia microti
KEGG pathway bmic04145
Organism: Babesia microti (Eukaryotes > Protists > Alveolates > Apicomplexans)
The steps and any description are KEGG's general ones. This genome's genes are matched to them by orthology.
Class: Cellular Processes > Transport and catabolism

Interactions and regulation (reference wiring, genes placed by orthology):
BMR1_03g02925 [RAB5C] binds BMR1_03g04495 [PIK3C3].
BmR1_04g05360 [RAB7A] binds the complex of BMR1_02g00915 [TUBA]/BmR1_04g09455 [TUBA] + BMR1_01G01045 [TUBB].
BMR1_02g00915 [TUBA]/BmR1_04g09455 [TUBA] binds BMR1_01G01045 [TUBB].

Genes:
BmR1_04g09965: vesicle transport protein SEC22 [K08517]
BMR1_03g02925: Ras family [K07889]
BMR1_03g04495: phosphatidylinositol 3-kinase [K00914; EC 2.7.1.137]
BmR1_04g05915: V-type H+-transporting ATPase subunit A [K02145; EC 7.1.2.2]
BMR1_02g02380: V-type H+-transporting ATPase subunit B [K02147]
BmR1_04g07080: V-type H+-transporting ATPase subunit C [K02148]
BmR1_04g04885: V-type H+-transporting ATPase subunit D [K02149]
BMR1_02g03511: ATP synthase (E/31 kDa) subunit [K02150]
BMR1_02g03285: V-type H+-transporting ATPase subunit F [K02151]
BmR1_04g05325: vacuolar ATP synthase subunit g, putative [K02152]
BmR1_04g05396: conserved Plasmodium protein, unknown function [K02153]
BMR1_01G01300: V-type H+-transporting ATPase subunit I [K02154]
BMR1_02g02405: V-type H+-transporting ATPase subunit AC39 [K02146]
BMR1_01G00575: V-type H+-transporting ATPase 54 kD subunit [K02144]
BmR1_04g08695: V-type H+-transporting ATPase 16kDa proteolipid subunit [K02155]
BmR1_04g06595: V-type H+-transporting ATPase 21kDa proteolipid subunit [K03661]
BmR1_04g05360: Ras-related protein Rab-7A [K07897; EC 3.6.5.2]
BMR1_02g00915: Tubulin C-terminal domain [K07374]
BmR1_04g09455: tubulin alpha [K07374]
BMR1_01G01045: tubulin beta [K07375]
BMR1_01G01275: protein transport protein SEC61 subunit alpha [K10956]
BmR1_04g09097: protein transport protein SEC61 subunit beta (Sec61-beta) [K09481]
BMR1_03g04795: protein transport protein SEC61 subunit gamma and related proteins [K07342]
